Menaquinone biosynthesis in Candidatus Comchoanobacter bicostacola Comchoano-1

Genome GCF_024172705.1 (Gammaproteobacteria); 2 of 12 orthologous groups present.

- MenH, 2-succinyl-6-hydroxy-2,4-cyclohexadiene-1-carboxylate synthase (COG0596; EC 4.2.99.20): MMH89_RS02000 (WP_258568708.1, 269 aa)
- MenE/FadK, O-succinylbenzoic acid-CoA ligase (COG0318; EC 6.2.1.26): MMH89_RS03370 (WP_258568043.1, 1160 aa)
Not found in this genome: MenF (COG1169), MenD (COG1165), MenC (COG1441), MenB (COG0447), FadM (COG0824), MenA (COG1575), MqnA (COG1427), Add (COG1816), MtnN (COG0775), MqnD (COG2107)
